AGORA2 Pseudomonas aeruginosa MPAO1 P2: Porphyrin and chlorophyll metabolism
Organism: Pseudomonas aeruginosa MPAO1 P2
3 reactions and 1 gene.
Reactions are grouped by the subsystem they have in other AGORA2 strains.

reaction | equation | compartment | EC | gene rule | PMID
magnesium-protoporphyrin-IX 13-monomethyl ester,NADPH:oxygen oxidoreductase (hydroxylating) | proton + Mg-Protoporphyrin IX 13-monomethyl ester + Nicotinamide adenine dinucleotide phosphate - reduced + O2 -> Water + 13(1)-Hydroxy-Mg-protoporphyrin IX 13-monomethyl ester + Nicotinamide adenine dinucleotide phosphate | cytoplasm | - | WP_003114672.1 | -
magnesium-protoporphyrin-IX 13-monomethyl ester,NADPH:oxygen oxidoreductase (hydroxylating) | proton + 13(1)-Hydroxy-Mg-protoporphyrin IX 13-monomethyl ester + Nicotinamide adenine dinucleotide phosphate - reduced + O2 -> 2 Water + Nicotinamide adenine dinucleotide phosphate + 13(1)-Oxo-Mg-protoporphyrin IX 13-monomethyl ester | cytoplasm | - | WP_003114672.1 | -
magnesium-protoporphyrin-IX 13-monomethyl ester,NADPH:oxygen oxidoreductase (hydroxylating) | proton + Nicotinamide adenine dinucleotide phosphate - reduced + O2 + 13(1)-Oxo-Mg-protoporphyrin IX 13-monomethyl ester -> Divinylprotochlorophyllide + 2 Water + Nicotinamide adenine dinucleotide phosphate | cytoplasm | - | WP_003114672.1 | -